Betaine biosynthesis via choline pathway in Medicago truncatula

Class: Amine and polyamine biosynthesis. Proteins placed by automatic annotation (unreviewed entries).

Sub-pathway: betaine aldehyde from choline (monooxygenase route)
Step 1 of 1: choline monooxygenase (EC 1.14.15.7). Genes: MTR_4g127130 (G7JTA1), I3SF03
  choline + 2 reduced [2Fe-2S]-[ferredoxin] + O2 + 2 H(+) = betaine aldehyde hydrate + 2 oxidized [2Fe-2S]-[ferredoxin] + H2O [RHEA:17769]
